# STK36
Organism: Homo sapiens
Modification: phosphorylation
Evidence: text mining, prediction, high-throughput screens or automatic expansion of pathway diagrams; not curated as such by hand; the effect may be indirect
Protein name: Serine/threonine-protein kinase 36

Proteins and sites reported downstream:
1. NFATC4: Ser221 [PhosphoNetworks]